Organism: Colletotrichum asianum. Proteins placed by automatic annotation (unreviewed entries).

Sub-pathway: D-glyceraldehyde 3-phosphate and glycerone phosphate from D-glucose
Step 1 of 4: hexokinase (EC 2.7.1.1). Genes: GQ607_000447 (A0A8H3WPR1)
  a D-hexose + ATP = a D-hexose 6-phosphate + ADP + H(+) [RHEA:22740]
  D-fructose + ATP = D-fructose 6-phosphate + ADP + H(+) [RHEA:16125]
Step 2 of 4: glucose-6-phosphate isomerase (EC 5.3.1.9). Genes: pgi (GQ607_007071, A0A8H3ZMQ0)
  alpha-D-glucose 6-phosphate = beta-D-fructose 6-phosphate [RHEA:11816]
Step 3 of 4: 6-phosphofructokinase (EC 2.7.1.11). Genes: GQ607_003026 (A0A8H3WSI3)
  beta-D-fructose 6-phosphate + ATP = beta-D-fructose 1,6-bisphosphate + ADP + H(+) [RHEA:16109]
Step 4 of 4: fructose-bisphosphate aldolase (EC 4.1.2.13). Genes: GQ607_017671 (A0A8H3VVV8), GQ607_011198 (A0A8H3WBB2), GQ607_008996 (A0A8H3WDE3), GQ607_009031 (A0A8H3WFT8), GQ607_004795 (A0A8H3WJA3), GQ607_003608 (A0A8H3WLV6), GQ607_003370 (A0A8H3WP34), GQ607_011180 (A0A8H3ZN73)
  beta-D-fructose 1,6-bisphosphate = D-glyceraldehyde 3-phosphate + dihydroxyacetone phosphate [RHEA:14729]

Sub-pathway: D-glyceraldehyde 3-phosphate from glycerone phosphate
Step 1 of 1: triose-phosphate isomerase (EC 5.3.1.1). Genes: GQ607_011667 (A0A8H3W738), GQ607_009901 (A0A8H3ZTE4)
  D-glyceraldehyde 3-phosphate = dihydroxyacetone phosphate [RHEA:18585]

Sub-pathway: pyruvate from D-glyceraldehyde 3-phosphate
Step 1 of 5: glyceraldehyde-3-phosphate dehydrogenase (phosphorylating) (EC 1.2.1.12); glyceraldehyde-3-phosphate dehydrogenase (NAD(P)(+)) (phosphorylating) (EC 1.2.1.59). Genes: GQ607_001812 (A0A8H3WMW3)
  D-glyceraldehyde 3-phosphate + phosphate + NAD(+) = (2R)-3-phospho-glyceroyl phosphate + NADH + H(+) [RHEA:10300]
Step 3 of 5: phosphoglycerate mutase (2,3-diphosphoglycerate-dependent) (EC 5.4.2.11); phosphoglycerate mutase (2,3-diphosphoglycerate-independent) (EC 5.4.2.12). Genes: GQ607_011923 (A0A8H3W5E7)
  (2R)-2-phosphoglycerate = (2R)-3-phosphoglycerate [RHEA:15901]
Step 4 of 5: phosphopyruvate hydratase (EC 4.2.1.11). Genes: GQ607_012965 (A0A8H3W805)
  (2R)-2-phosphoglycerate = phosphoenolpyruvate + H2O [RHEA:10164]
Step 5 of 5: pyruvate kinase (EC 2.7.1.40). Genes: GQ607_004866 (A0A8H3WKT5)
  pyruvate + ATP = phosphoenolpyruvate + ADP + H(+) [RHEA:18157]

Not placed at a step:
Other members. Genes: GQ607_010053 (A0A8H3WBJ3), GQ607_008924 (A0A8H3WDP9), GQ607_008286 (A0A8H3WEX4), GQ607_006787 (A0A8H3WFB2)

Pathway: glycolysis (carbohydrate degradation) in Colletotrichum asianum.
